Valine, leucine and isoleucine biosynthesis in unclassified ML615J-28 Tenericutes (metagenomic species pangenome msp_1999)
Subsystem of Gut microbiome atlas model msp_1999, a genome-scale metabolic model of unclassified ML615J-28 Tenericutes (metagenomic species pangenome msp_1999). It holds 4 reactions.
The model file names no subsystems; reactions are grouped by the subsystem or pathway that their identifiers have in BiGG, VMH, KEGG or MetaCyc, so a group may be only a fragment of its pathway.

reaction | equation | compartment | EC | gene rule | PMID
rxn02749: (R)-2-Methylmalate hydro-lyase | D-Citramalate <-> H2O + Citraconate | cytosol | 4.2.1.35 | - | -
rxn02751 | H2O + Citraconate <-> D-erythro-3-Methylmalate | cytosol | - | - | -
rxn02789: 2-Isopropylmalate hydro-lyase | 2-Isopropylmalate <-> H2O + 2-Isopropylmaleate | cytosol | 4.2.1.33 | - | -
rxn02811: 3-Isopropylmalate hydro-lyase | 3-Isopropylmalate <-> H2O + 2-Isopropylmaleate | cytosol | 4.2.1.33 | - | -